Organism: Chitinophaga silvisoli. Proteins placed by automatic annotation (unreviewed entries).

Other members. Genes: DXN04_24685 (A0A3E1NW54), DXN04_15020 (A0A3E1P3G4)

Pathway: purine nucleoside salvage (purine metabolism) in Chitinophaga silvisoli.
